# Lactiplantibacillus pentosus 9D3

Carbohydrate-active enzymes of this genome, by CAZy family (locus or protein name [GenBank protein]).
Taxonomy ID: 1589
Lineage: cellular organisms; Bacteria; Bacillati; Bacillota; Bacilli; Lactobacillales; Lactobacillaceae; Lactiplantibacillus
Glycoside Hydrolases (GH) in 62 proteins; GlycosylTransferases (GT) in 44 proteins; Carbohydrate Esterases (CE) in 1 proteins; Carbohydrate-Binding Modules (CBM) in 16 proteins

GH1
  KSF55_16175 [USJ86234.1]
  KSF55_15770 [USJ86157.1]
  KSF55_13995 [USJ85835.1]
  KSF55_02065 [USJ86671.1]
  KSF55_13525 [USJ85748.1]
  KSF55_12610 [USJ85577.1]
  KSF55_15765 [USJ86156.1]
  KSF55_12605 [USJ85576.1]
  KSF55_14205 [USJ85875.1]
  KSF55_04510 [USJ87104.1]
  KSF55_04480 [USJ87098.1]
GH2
  KSF55_15520 [USJ86116.1]
  KSF55_15450 [USJ86103.1]
GH3
  KSF55_15535 [USJ86119.1]
GH4
  KSF55_16140 [USJ86229.1]
  KSF55_16120 [USJ86225.1]
GH13
  KSF55_01255 (TreC) [USJ86517.1]
  KSF55_00865 [USJ86444.1]
  KSF55_00955 [USJ86460.1]
  KSF55_00940 [USJ86457.1]
  KSF55_14400 [USJ85912.1]
  KSF55_16170 [USJ86233.1]
  KSF55_00890 [USJ86448.1]
  KSF55_00110 [USJ86304.1]
  KSF55_16235 [USJ86245.1]
GH20
  KSF55_16255 [USJ86249.1]
GH25
  KSF55_12760 [USJ85602.1]
  KSF55_08205 [USJ84789.1]
  KSF55_05550 [USJ87290.1]
  KSF55_02985 [USJ86827.1]
  KSF55_13795 (fragment) [USJ87881.1]
GH25+CBM50
  KSF55_03470 [USJ86914.1]
  KSF55_11065 [USJ85296.1]
GH31
  KSF55_16340 (YicI) [USJ86265.1]
  KSF55_15820 [USJ86166.1]
GH32
  KSF55_00930 [USJ86455.1]
GH36
  KSF55_15460 [USJ86105.1]
GH38
  KSF55_16185 [USJ86236.1]
GH42
  KSF55_15380 [USJ86091.1]
GH43
  KSF55_15545 [USJ86121.1]
GH43+CBM91
  KSF55_00405 [USJ86360.1]
GH65
  KSF55_08035 [USJ87747.1]
  KSF55_00125 [USJ86307.1]
  KSF55_00900 [USJ86450.1]
  KSF55_15785 [USJ86160.1]
GH73
  KSF55_12035 [USJ85471.1]
  KSF55_05435 [USJ87269.1]
GH78
  KSF55_15540 [USJ86120.1]
  KSF55_15800 [USJ86163.1]
GH85+CBM32
  KSF55_00905 [USJ86451.1]
GH92
  KSF55_16200 [USJ86239.1]
GH125
  KSF55_16190 [USJ86237.1]
GH126
  KSF55_03825 [USJ86980.1]
GH170
  KSF55_01215 [USJ86509.1]
  KSF55_15610 [USJ86132.1]
  KSF55_12525 [USJ85562.1]
GHnc
  KSF55_16440 [USJ87924.1]
GT2
  KSF55_09570 [USJ85036.1]
  KSF55_08460 [USJ84837.1]
  KSF55_07145 [USJ87577.1]
  KSF55_06725 [USJ87497.1]
  KSF55_12630 [USJ85581.1]
  KSF55_05825 [USJ87342.1]
  KSF55_08195 [USJ84787.1]
  KSF55_06720 [USJ87496.1]
  KSF55_06675 [USJ87487.1]
  KSF55_05700 [USJ87318.1]
  KSF55_09755 [USJ87844.1]
  KSF55_01285 [USJ86523.1]
  KSF55_05830 [USJ87343.1]
  KSF55_03845 [USJ86983.1]
  KSF55_09425 [USJ85011.1]
  KSF55_14300 [USJ85893.1]
  KSF55_05770 [USJ87332.1]
GT4
  KSF55_12875 [USJ85623.1]
  KSF55_09585 [USJ85039.1]
  KSF55_05690 [USJ87316.1]
  KSF55_06275 (Asp1) [USJ87413.1]
  KSF55_05755 [USJ87329.1]
  KSF55_06075 [USJ87390.1]
  KSF55_06245 [USJ87407.1]
  KSF55_05760 [USJ87330.1]
  KSF55_11040 [USJ85292.1]
  KSF55_06070 [USJ87389.1]
  KSF55_06280 (Asp1) [USJ87414.1]
  KSF55_12075 [USJ87862.1]
  KSF55_12870 (Asp1) [USJ85622.1]
  KSF55_09580 [USJ85038.1]
GT5
  KSF55_00100 (GlgA) [USJ86302.1]
GT14
  KSF55_11060 [USJ85295.1]
GT26
  KSF55_02655 [USJ86772.1]
GT28
  KSF55_09965 (MurG) [USJ85111.1]
GT35
  KSF55_00105 [USJ86303.1]
GT51
  KSF55_08155 [USJ84780.1]
  KSF55_06615 [USJ87476.1]
GT111
  KSF55_05865 [USJ87350.1]
  KSF55_05685 [USJ87315.1]
GT119
  KSF55_10815 [USJ85250.1]
  KSF55_09740 [USJ85068.1]
GT125
  KSF55_05850 [USJ87347.1]
GT127
  KSF55_05680 [USJ87314.1]
CE9
  KSF55_02645 (NagA) [USJ86770.1]
CBM34+GH13
  KSF55_12480 [USJ85554.1]
CBM48+GH13
  KSF55_00085 (GlgB) [USJ86299.1]
CBM50
  KSF55_08690 [USJ84879.1]
  KSF55_12885 [USJ85625.1]
  KSF55_16915 [USJ88021.1]
  KSF55_12880 [USJ85624.1]
  KSF55_15180 [USJ87897.1]
  KSF55_01485 [USJ86560.1]
CBM50+CBM50
  KSF55_09840 [USJ85086.1]
CBM50+GHnc
  KSF55_13540 [USJ85751.1]
  KSF55_01480 [USJ86559.1]
  KSF55_13545 [USJ85752.1]